L-threonine degradation via propanoate pathway in Acetobacter fabarum

Class: Amino-acid degradation. Proteins placed by automatic annotation (unreviewed entries).

Sub-pathway: propanoate from L-threonine
Step 1 of 4: threonine ammonia-lyase (EC 4.3.1.19); L-serine ammonia-lyase (EC 4.3.1.17). Genes: B8X00_01375 (A0A269Y1F6)
  L-threonine = 2-oxobutanoate + NH4(+) [RHEA:22108]
  L-serine = pyruvate + NH4(+) [RHEA:19169]
